One subsystem of Gut microbiome atlas model msp_0339, a genome-scale metabolic model of unclassified Prevotella (metagenomic species pangenome msp_0339): 11 reactions.
The model file names no subsystems; reactions are grouped by the subsystem or pathway that their identifiers have in BiGG, VMH, KEGG or MetaCyc, so a group may be only a fragment of its pathway.

reaction | equation | compartment | EC | gene rule | PMID
ATP:glycerone phosphotransferase | ATP + Glycerone => ADP + Glycerone-phosphate | cytosol | 2.7.1.29 | - | -
Glycerol:NAD+ oxidoreductase | NADH + H+ + D-Glyceraldehyde => NAD + Glycerol | cytosol | 1.1.1.1, 1.1.1.2, 1.1.1.21, 1.1.1.72 | - | -
ATP:glycerol 3-phosphotransferase | ATP + Glycerol => ADP + Glycerol-3-phosphate | cytosol | 2.7.1.30 | - | -
acyl-CoA:sn-glycerol-3-phosphate 1-O-acyltransferase | Glycerol-3-phosphate + Acyl-CoA => CoA + 1-Acyl-sn-glycerol 3-phosphate | cytosol | 2.3.1.15 | - | -
1-acylglycerol-3-phosphate O-acyltransferase | 1-Acyl-sn-glycerol 3-phosphate + Acyl-CoA => CoA + 1,2-diacyl-sn-glycerol 3-phosphate | cytosol | 2.3.1.51 | - | -
Glycerol:NADP+ oxidoreductase | NADPH + H+ + D-Glyceraldehyde => NADP + Glycerol | cytosol | 1.1.1.1, 1.1.1.2, 1.1.1.21, 1.1.1.72 | - | -
Glycerol-ester acylhydrolase | H2O + Glyceride => Carboxylic acid + H+ + Glycerol | cytosol | 3.1.1.23, 3.1.1.79 | - | -
Phosphatidylglycerol:membrane-derived-oligosaccharide-D-glucose | Phosphatidylglycerol + Diglucosyl-diacylglycerol <=> 1,2-Diacyl-sn-glycerol + Glycerophosphoglycoglycerolipid | cytosol | 2.7.8.20 | - | -
ATP:1,2-diacylglycerol 3-phosphotransferase | ATP + 1,2-Diacyl-sn-glycerol => ADP + 1,2-diacyl-sn-glycerol 3-phosphate | cytosol | 2.7.1.107 | - | -
UDP-sulfoquinovose:diacylglycerol alpha-D-sulfoquinovosyltransferase | UDP-6-sulfoquinovose + 1,2-Diacyl-sn-glycerol <=> UDP + SQDG | cytosol | 2.4.1.- | - | -
Digalactosyl-diacylglycerol galactohydrolase | H2O + DGDG => Galactose + MGDG | cytosol | 3.2.1.22 | - | -

Subsystem: Glycerolipid metabolism